One subsystem of EMBL GEMs Pseudodesulfovibrio piezophilus C1TLV30 type strain C1TLV30, a genome-scale metabolic model of Pseudodesulfovibrio piezophilus C1TLV30 type strain C1TLV30: 26 reactions and 13 genes.
The model file names no subsystems; reactions are grouped by the subsystem or pathway that their identifiers have in BiGG, VMH, KEGG or MetaCyc, so a group may be only a fragment of its pathway.

- H2O + Three disacharide linked murein units (tetrapeptide crosslinked tetrapeptide (A2pm->D-ala) & tetrapeptide corsslinked tetrapeptide (A2pm->D-ala)) (middle of chain) => Three disacharide linked murein units (tetrapeptide crosslinked tetrapeptide (A2pm->D-ala), one uncrosslinked tetrapaptide) (middle of chain) in the periplasm. Murein D,D-endopeptidase (murein4px4px4p) (periplasm), no gene assigned.
- Three disacharide linked murein units (tetrapeptide crosslinked tetrapeptide (A2pm->D-ala), one uncrosslinked tetrapaptide) (middle of chain) => N-Acetyl-D-glucosamine(anhydrous)N-Acetylmuramyl-tetrapeptide + Two disacharide linked murein units, tetrapeptide corsslinked tetrapeptide (A2pm->D-ala) (middle of chain) in the periplasm. Murein lytic transglycosylase (murein4px4p4p) (periplasm), encoded by WP_015413342.1 or WP_015413362.1 or WP_015413394.1 or WP_015414037.1 or WP_015415250.1.
- N-Acetyl-D-glucosamine(anhydrous)N-Acetylmuramyl-tetrapeptide + H2O => L-alanine-D-glutamate-meso-2,6-diaminoheptanedioate-D-alanine + N-Acetyl-D-glucosamine(anhydrous)N-Acetylmuramic acid in the periplasm. N-Acetyl-D-glucosamine(anhydrous)N-Acetylmuramyl-tetrapeptide amidase (periplasm), encoded by WP_015415437.1.
- N-Acetyl-D-glucosamine(anhydrous)N-Acetylmuramic acid [periplasm] + H+ [periplasm] => N-Acetyl-D-glucosamine(anhydrous)N-Acetylmuramic acid [cytosol] + H+ [cytosol]. GlcNAc-anhMurNAc transport in via proton symport (periplasm), no gene assigned.
- N-Acetyl-D-glucosamine(anhydrous)N-Acetylmuramic acid + H2O => N-Acetyl-D-glucosamine + 1,6-anhydrous-N-Acetylmuramate in the cytosol. N-Acetyl-D-glucosamine(anhydrous)N-Acetylmuramyl beta -1,4-N-acetylglucosaminidase, encoded by WP_015414685.1.
- N-Acetyl-D-glucosamine + ATP => N-Acetyl-D-glucosamine 6-phosphate + ADP + H+ in the cytosol. N-acetylglucosamine kinase (EC 2.7.1.59), no gene assigned.
- 1,6-anhydrous-N-Acetylmuramate + ATP + H2O => N-acetylmuramate 6-phosphate + ADP + H+ in the cytosol. 1,6-anhydrous-N-Acetylmuramate kinase, no gene assigned.
- N-Acetyl-D-glucosamine(anhydrous)N-Acetylmuramyl-tetrapeptide [periplasm] + H+ [periplasm] => N-Acetyl-D-glucosamine(anhydrous)N-Acetylmuramyl-tetrapeptide [cytosol] + H+ [cytosol]. GlcNAc-anhMurNAc tetrapeptide transport in via proton symport (periplasm), no gene assigned.
- N-Acetyl-D-glucosamine(anhydrous)N-Acetylmuramyl-tetrapeptide + H2O => L-alanine-D-glutamate-meso-2,6-diaminoheptanedioate-D-alanine + N-Acetyl-D-glucosamine(anhydrous)N-Acetylmuramic acid in the cytosol. N-Acetyl-D-glucosamine(anhydrous)N-Acetylmuramyl-tetrapeptide amidase, encoded by WP_015415437.1.
- L-alanine-D-glutamate-meso-2,6-diaminoheptanedioate-D-alanine + H2O => L-alanine-D-glutamate-meso-2,6-diaminoheptanedioate + D-Alanine in the cytosol. Tetrapeptide L,D-carboxypeptidase, no gene assigned.
- L-alanine-D-glutamate-meso-2,6-diaminoheptanedioate + ATP + UDP-N-acetylmuramate => ADP + H+ + Phosphate + UDP-N-acetylmuramoyl-L-alanyl-D-gamma-glutamyl-meso-2,6-diaminopimelate in the cytosol. UDP-N-acetylmuramate:L-alanyl-gamma-D-glutamyl-meso-diaminopimelate ligase, no gene assigned.
- N-Acetyl-D-glucosamine(anhydrous)N-Acetylmuramyl-tetrapeptide + H2O => D-Alanine + N-Acetyl-D-glucosamine(anhydrous)N-Acetylmuramyl-tripeptide in the cytosol. N-Acetyl-D-glucosamine(anhydrous)N-Acetylmuramyl-tetrapeptide L,D-carboxypeptidase, no gene assigned.
- N-Acetyl-D-glucosamine(anhydrous)N-Acetylmuramyl-tripeptide + H2O => L-alanine-D-glutamate-meso-2,6-diaminoheptanedioate + N-Acetyl-D-glucosamine(anhydrous)N-Acetylmuramic acid in the cytosol. N-Acetyl-D-glucosamine(anhydrous)N-Acetylmuramyl-tripeptide amidase, encoded by WP_015415437.1.
- N-Acetyl-D-glucosamine(anhydrous)N-Acetylmuramyl-tripeptide + H2O => N-Acetyl-D-glucosamine + 1,6-anhydrous-N-Acetylmuramyl-tripeptide in the cytosol. N-Acetyl-D-glucosamine(anhydrous)N-Acetylmuramyl-tripeptide beta -1,4-N-acetylglucosaminidase, encoded by WP_015414685.1.
- 1,6-anhydrous-N-Acetylmuramyl-tripeptide + H2O => L-alanine-D-glutamate-meso-2,6-diaminoheptanedioate + 1,6-anhydrous-N-Acetylmuramate in the cytosol. Anhydrous-N-Acetylmuramyl-tripeptide amidase, encoded by WP_015415437.1.
- N-Acetyl-D-glucosamine(anhydrous)N-Acetylmuramyl-tetrapeptide + H2O => N-Acetyl-D-glucosamine + 1,6-anhydrous-N-Acetylmuramyl-tetrapeptide in the cytosol. N-Acetyl-D-glucosamine(anhydrous)N-Acetylmuramyl-tetrapeptide beta -1,4-N-acetylglucosaminidase, encoded by WP_015414685.1.
- 1,6-anhydrous-N-Acetylmuramyl-tetrapeptide + H2O => L-alanine-D-glutamate-meso-2,6-diaminoheptanedioate-D-alanine + 1,6-anhydrous-N-Acetylmuramate in the cytosol. Anhydrous-N-Acetylmuramyl-tetrapeptide amidase, encoded by WP_015415437.1.
- H2O + Two disacharide linked murein units, tetrapeptide corsslinked tetrapeptide (A2pm->D-ala) (middle of chain) => Two linked disacharide tetrapeptide murein units (uncrosslinked, middle of chain) in the periplasm. Murein D,D-endopeptidase (murein4px4p) (periplasm), no gene assigned.
- Two linked disacharide tetrapeptide murein units (uncrosslinked, middle of chain) => 2 N-Acetyl-D-glucosamine(anhydrous)N-Acetylmuramyl-tetrapeptide in the periplasm. Murein lytic transglycosylase (murein4p4p) (periplasm), encoded by WP_015413342.1 or WP_015413362.1 or WP_015413394.1 or WP_015414037.1 or WP_015415250.1.
- H2O + Two disacharide linked murein units, tripeptide crosslinked tripeptide (A2pm->A2pm) (middle of chain) => Two linked disacharide tripeptide murein units (uncrosslinked, middle of chain) in the periplasm. Murein L,D-endopeptidase (murein3px3p) (periplasm), encoded by WP_015413316.1 or WP_015413481.1 or WP_015413599.1 or WP_015414676.1 or WP_015414768.1 or WP_015415824.1.
- Two linked disacharide tripeptide murein units (uncrosslinked, middle of chain) => 2 N-Acetyl-D-glucosamine(anhydrous)N-Acetylmuramyl-tripeptide in the periplasm. Murein lytic transglycosylase (murein3p3p) (periplasm), encoded by WP_015413342.1 or WP_015413362.1 or WP_015413394.1 or WP_015414037.1 or WP_015415250.1.
- N-Acetyl-D-glucosamine(anhydrous)N-Acetylmuramyl-tripeptide + H2O => L-alanine-D-glutamate-meso-2,6-diaminoheptanedioate + N-Acetyl-D-glucosamine(anhydrous)N-Acetylmuramic acid in the periplasm. N-Acetyl-D-glucosamine(anhydrous)N-Acetylmuramyl-tripeptide amidase (periplasm), encoded by WP_015415437.1.
- ATP [cytosol] + H2O [cytosol] + L-alanine-D-glutamate-meso-2,6-diaminoheptanedioate [periplasm] => L-alanine-D-glutamate-meso-2,6-diaminoheptanedioate [cytosol] + ADP [cytosol] + H+ [cytosol] + Phosphate [cytosol]. Tripeptide (LalaDgluMdap) transport via ABC system (periplasm), no gene assigned.
- N-Acetyl-D-glucosamine(anhydrous)N-Acetylmuramyl-tripeptide [periplasm] + H+ [periplasm] => N-Acetyl-D-glucosamine(anhydrous)N-Acetylmuramyl-tripeptide [cytosol] + H+ [cytosol]. GlcNAc-anhMurNAc tripeptide transport in via proton symport (periplasm), no gene assigned.
- H2O + Two disacharide linked murein units, pentapeptide corsslinked tripeptide (A2pm->A2pm) (middle of chain) => Two linked disacharide pentapeptide and tripeptide murein units (uncrosslinked, middle of chain) in the periplasm. Murein L,D-endopeptidase (murein5px3p) (periplasm), encoded by WP_015413316.1 or WP_015413481.1 or WP_015413599.1 or WP_015414676.1 or WP_015414768.1 or WP_015415824.1.
- Two linked disacharide tetrapeptide and tripeptide murein units (uncrosslinked, middle of chain) => N-Acetyl-D-glucosamine(anhydrous)N-Acetylmuramyl-tripeptide + N-Acetyl-D-glucosamine(anhydrous)N-Acetylmuramyl-tetrapeptide in the periplasm. Murein lytic transglycosylase (murein4p3p) (periplasm), encoded by WP_015413342.1 or WP_015413362.1 or WP_015413394.1 or WP_015414037.1 or WP_015415250.1.

Genes: WP_015415437.1, WP_015414685.1, WP_015413316.1, WP_015413481.1, WP_015413599.1, WP_015414676.1, WP_015414768.1, WP_015415824.1, WP_015413342.1, WP_015413362.1, WP_015413394.1, WP_015414037.1, WP_015415250.1

Subsystem: Murein Recycling